AGORA2 Paeniclostridium sordellii W10: Respiration
Organism: Paeniclostridium sordellii W10
6 reactions and 9 genes.
Reactions are grouped by the subsystem they have in other AGORA2 strains.

reaction | equation | compartment | EC | gene rule | PMID
ATP synthase (four protons for one ATP) | ADP [cytoplasm] + 4 H+ [extracellular] + phosphate [cytoplasm] → ATP [cytoplasm] + H2O [cytoplasm] + 3 H+ [cytoplasm] | several | 3.6.3.14 | unknown gene and Paeniclostridium_sordellii_W10__.RAST.CDS.1300 and Paeniclostridium_sordellii_W10__.RAST.CDS.1298 and unknown gene and Paeniclostridium_sordellii_W10__.RAST.CDS.1306 and Paeniclostridium_sordellii_W10__.RAST.CDS.1301 and Paeniclostridium_sordellii_W10__.RAST.CDS.1299 and Paeniclostridium_sordellii_W10__.RAST.CDS.1302 and unknown gene | -
cytochrome oxidase bd (ubiquinol-8: 2 protons) | 2 H+ [cytoplasm] + 0.5 O2 [cytoplasm] + Ubiquinol-8 [cytoplasm] → H2O [cytoplasm] + 2 H+ [extracellular] + Ubiquinone-8 [cytoplasm] | several | 1.10.3.14 | unknown genes and Paeniclostridium_sordellii_W10__.RAST.CDS.2137 | -
hydrogen:ferredoxin oxidoreductase | Reduced ferredoxin → Oxidized ferredoxin + Hydrogen | cytoplasm | 1.12.7.2 | - | -
NADH dehydrogenase (menaquinone-8 & 0 protons) | H+ + Menaquinone 8 + NADH → Menaquinol 8 + NAD+ | cytoplasm | 1.6.5.3 | Paeniclostridium_sordellii_W10__.RAST.CDS.1855 or Paeniclostridium_sordellii_W10__.RAST.CDS.1210 | -
NADH dehydrogenase (ubiquinone-8 ) | H+ + NADH + Ubiquinone-8 → NAD+ + Ubiquinol-8 | cytoplasm | 1.6.5.3 | Paeniclostridium_sordellii_W10__.RAST.CDS.1855 or Paeniclostridium_sordellii_W10__.RAST.CDS.1210 | -
NADH dehydrogenase (demethylmenaquinone-8 & 0 protons) | 2-Demethylmenaquinone 8 + H+ + NADH → 2-Demethylmenaquinol 8 + NAD+ | cytoplasm | 1.6.5.3 | Paeniclostridium_sordellii_W10__.RAST.CDS.1855 or Paeniclostridium_sordellii_W10__.RAST.CDS.1210 | -

Genes: Paeniclostridium_sordellii_W10__.RAST.CDS.1300, Paeniclostridium_sordellii_W10__.RAST.CDS.1298, Paeniclostridium_sordellii_W10__.RAST.CDS.1306, Paeniclostridium_sordellii_W10__.RAST.CDS.1301, Paeniclostridium_sordellii_W10__.RAST.CDS.1299, Paeniclostridium_sordellii_W10__.RAST.CDS.1302, Paeniclostridium_sordellii_W10__.RAST.CDS.2137, Paeniclostridium_sordellii_W10__.RAST.CDS.1855, Paeniclostridium_sordellii_W10__.RAST.CDS.1210